Organism: Miscanthus sinensis
Source: MsinensisCyc enzyme list, placed on PMN pathways by enzyme name (computationally predicted pathway/genome database)

Reactions in order:
1. ternatin C5 + 1-O-coumaroyl-β-D-glucose => ternatin C3 + D-glucopyranose (EC 2.3.1.-)
   enzyme: delphinidin 3-(6\"-malonyl)glucoside-3',5'-diglucoside 6\"'-p-coumaroyltransferase, encoded by Misin15G177500, Misin15G176800, Misin02G084400, Misin01G092700, Misin10G102300

Genes (5): Misin15G177500, Misin15G176800, Misin02G084400, Misin01G092700, Misin10G102300

Pathway name: ternatin C3 biosynthesis

Identifier: PWY-7280
Pathway class: Anthocyanin Biosynthesis
Linked pathways: ternatin C5 -> ternatin C5 biosynthesis
Expected taxonomic range: Magnoliopsida
Expected taxonomic range: Magnoliopsida
References: PMID 12482461, 14568080, 8991946, 9834153, 20054474

Summary (from the reference record of this pathway):
Ternatins are a group of 15 polyacetylated delphinidin glucosides that confer blue color to the petals of butterfly pea (Clitoria ternatea). The general structure of ternatins consists of malonylated delphinidin 3,3',5'-triglucosides having 3',5'-side chains with alternating D-glucose and p-coumaric acid units of varying lengths [PMID 8991946] [PMID 12482461]. Ternatins are categorized into three major groups, the A, B and D series that are characterized by either two D-glucose attached to the 3' and 5' position of the B-ring (A-series), a D-glucose and an acylated (p-coumaric acid) glucose chain (B-series) or two acylated glucose units (D-series) affixed to this position [PMID 9834153]. The variation of flower color depends on the chemical composition of the involved anthocyanins [PMID 20054474]. The blue flower color of butterfly-pea changes to other hues, such as mauve and white because of the lack of ternatins that contain acylated glucose units and an overall decreased content of anthocyanins [PMID 14568080]. The simplest ternatin is ternatin C5 (see ternatin C5 biosynthesis), which is the starting point for the formation of more complex ternatins, such as ternatin C3 (this pathway) and the most complex ternatin A1 and its intermediates. Ternatin C3 is an intermediate towards the formation of ternatin A1 which is formed through a series of acylation and glucosylation steps, however, the actual sequence and corresponding enzymes of this pathway remain to be characterized. The enzyme catalyzing the acylation of ternatin C5 to form ternatin C3 has been purified and cloned from petals of Clitoria ternatea and shown to belong to the class of serine carboxypeptide like acyltransferases utilizing 1-O-(4-coumaroyl)-β-D-glucose as acyl donor.
